Organism: Lentilactobacillus kosonis. Proteins placed by automatic annotation (unreviewed entries).

Sub-pathway: D-alanine from L-alanine
Step 1 of 1: alanine racemase (EC 5.1.1.1). Genes: NBRC111893_2327 (A0A401FPP3)
  L-alanine = D-alanine [RHEA:20249]

Pathway: D-alanine biosynthesis (amino-acid biosynthesis) in Lentilactobacillus kosonis.
